Putrescine degradation in Takifugu rubripes

Class: Amine and polyamine degradation. Proteins placed by automatic annotation (unreviewed entries).

Sub-pathway: N-acetylputrescine from putrescine
Step 1 of 1: diamine N-acetyltransferase (EC 2.3.1.57). Genes: SSAT-1 (F7VJJ3)
  an alkane-alpha,omega-diamine + acetyl-CoA = an N-acetylalkane-alpha,omega-diamine + CoA + H(+) [RHEA:11116]
  spermidine + acetyl-CoA = N(1)-acetylspermidine + CoA + H(+) [RHEA:28150]
  spermine + acetyl-CoA = N(1)-acetylspermine + CoA + H(+) [RHEA:33099]

Not placed at a step:
Other members. Genes: sat1 (A0ACM8R369)
